# Protein biosynthesis > ribosome biogenesis > small ribosomal subunit (SSU) > SSU processome > pre-40S ribosomal subunit nuclear assembly > MPP10 module > assembly factor (Imp4)

Organism: Selaginella moellendorffii
Source: MapMan bin assignment (PLAZA 5.0)

Genes assigned to this bin (1):
- SMO118G0432

Identifier: 17.1.3.2.1.1.2
Parent bin: Protein biosynthesis > ribosome biogenesis > small ribosomal subunit (SSU) > SSU processome > pre-40S ribosomal subunit nuclear assembly > MPP10 module
